UMP biosynthesis via de novo pathway in Candidatus Termititenax dinenymphae

Class: Pyrimidine metabolism. Proteins placed by automatic annotation (unreviewed entries).

Member. Genes: pyrD (RDn1_103, A0A388TL38)
  (S)-dihydroorotate + A = orotate + AH2 [RHEA:18073]
